Cytoskeleton organisation > microtubular network > Kinesin microtubule-based motor protein activities > motor protein (Kinesin-8)
Anthoceros agrestis, MapMan bin assignment (PLAZA 5.0)

Identifier: 20.1.3.7
Parent bin: Cytoskeleton organisation > microtubular network > Kinesin microtubule-based motor protein activities

Genes assigned to this bin (1):
- AagrBONN_evm.TU.Sc2ySwM_344.1349
